1965230.3 (emmamglass/ProbioticsAndWomensHealth): Tryptophan metabolism
Organism: Saezia sanguinis
5 reactions and 12 genes.
The model file names no subsystems; reactions are grouped by the subsystem or pathway that their identifiers have in BiGG, VMH, KEGG or MetaCyc, so a group may be only a fragment of its pathway.
Gene identifiers with a prefix, such as aaa:Acav_2000, appear to be sequence matches in KEGG and can belong to other species.

1. 2-Oxoadipate Dehydrogenase Complex (rxn33618_c), EC 1.2.4.2, 1.8.1.4, 2.3.1.61
   2-Oxoadipate + NAD + CoA ⇌ Glutaryl-CoA + NADH + CO2  (cytosol)
   Genes: aaa:Acav_2000 or cdi:DIP1002 or tbi:Tbis_2890

2. 2-Aminomuconate Aminohydrolase (rxn02743_c), EC 3.5.99.5
   o-Aminomuconate + H2O → 4-Oxalocrotonate + NH3  (cytosol)
   Genes: kfl:Kfla_5492 or sufl:FIL70_14010

3. Indole Acetamide Hydrolase (rxn38702_c), EC 3.5.1.4
   Indole-3-acetamide + H2O → Indoleacetate + NH3  (cytosol)
   Genes: fbt:D770_25305 or vei:Veis_0353 or lagg:B0E33_10030 or cbw:RR42_s0271

4. 3-Indoleacetonitrile aminohydrolase (rxn38356_c), EC 3.5.5.1
   3-Indoleacetonitrile + 2 H2O ⇌ NH3 + Indoleacetate  (cytosol)
   Genes: dar:Daro_3329

5. Hydorogen-peroxide:hydrogen-peroxide oxidoreductase (rxn11962_c), EC 1.11.1.21, 1.11.1.6
   2 3-Hydroxyanthranilate + 4 O2 → 2 O2- + Cinnavalininate + 2 H2O2 + 2 H+  (cytosol)
   Genes: sde:Sde_0830 or rsa:RSal33209_0845

Genes: aaa:Acav_2000, cdi:DIP1002, tbi:Tbis_2890, kfl:Kfla_5492, sufl:FIL70_14010, fbt:D770_25305, vei:Veis_0353, lagg:B0E33_10030, cbw:RR42_s0271, dar:Daro_3329, sde:Sde_0830, rsa:RSal33209_0845